Gut microbiome atlas model msp_0238: Fatty Acid Degradation
Organism: unclassified Lachnospiraceae (metagenomic species pangenome msp_0238)
10 reactions.
The model file names no subsystems; reactions are grouped by the subsystem or pathway that their identifiers have in BiGG, VMH, KEGG or MetaCyc, so a group may be only a fragment of its pathway.

1. Acetyl-CoA:acetyl-CoA C-acetyltransferase, EC 2.3.1.16, 2.3.1.9
   CoA + Acetoacetyl-CoA => 2 Acetyl-CoA  (cytosol)

2. Palmitoyl-CoA:oxygen 2-oxidoreductase, EC 1.3.3.6, 1.3.99.3, 1.3.99.13, 1.3.99.-
   FADH2 + (2E)-Hexadecenoyl-CoA => FAD + Palmitoyl-CoA  (cytosol)

3. (S)-3-Hydroxybutanoyl-CoA hydro-lyase, EC 4.2.1.17
   (S)-3-Hydroxybutyryl-CoA <=> H2O + Crotonyl-CoA  (cytosol)

4. Butanoyl-CoA:oxygen 2-oxidoreductase, EC 1.3.3.6, 1.3.99.2, 1.3.99.3, 1.3.99.-
   Crotonyl-CoA + FADH2 => FAD + Butyryl-CoA  (cytosol)

5. Octanoyl-CoA:oxygen 2-oxidoreductase, EC 1.3.3.6, 1.3.99.3, 1.3.99.13, 1.3.99.-
   FADH2 + (2E)-Octenoyl-CoA => FAD + Octanoyl-CoA  (cytosol)

6. Lauroyl-CoA:(acceptor) 2,3-oxidoreductase, EC 1.3.3.6, 1.3.99.3, 1.3.99.13, 1.3.99.-
   FADH2 + (2E)-Dodecenoyl-CoA => FAD + Lauroyl-CoA  (cytosol)

7. Tetradecanoyl-CoA:(acceptor) 2,3-oxidoreductase, EC 1.3.3.6, 1.3.99.3, 1.3.99.13, 1.3.99.-
   FADH2 + (2E)-Tetradecenoyl-CoA => FAD + Myristoyl-CoA  (cytosol)

8. Hexanoyl-CoA:(acceptor) 2,3-oxidoreductase, EC 1.3.3.6, 1.3.99.2, 1.3.99.3, 1.3.99.13, 1.3.99.-
   FADH2 + (2E)-Hexenoyl-CoA => FAD + Hexanoyl-CoA  (cytosol)

9. Decanoyl-CoA:(acceptor) 2,3-oxidoreductase, EC 1.3.3.6, 1.3.99.3, 1.3.99.13, 1.3.99.-
   FADH2 + (2E)-Decenoyl-CoA => FAD + Decanoyl-CoA  (cytosol)

10. primary_alcohol:NAD+ oxidoreductase, EC 1.1.1.1, 1.1.1.71
   NADH + H+ + RCHO => NAD + 1-Alcohol  (cytosol)